Amino Acid Metabolism in Staphylococcus microti DSM 22147
Subsystem of EMBL GEMs Staphylococcus microti DSM 22147, a genome-scale metabolic model of Staphylococcus microti DSM 22147. It holds 4 reactions and 2 genes.
The model file names no subsystems; reactions are grouped by the subsystem or pathway that their identifiers have in BiGG, VMH, KEGG or MetaCyc, so a group may be only a fragment of its pathway.

- L-Alanine + H2O + NAD+ → H+ + NADH + Ammonium + Pyruvate in the cytosol. L-alanine dehydrogenase (EC 1.4.1.1), encoded by WP_044361494.1.
- Glyceraldehyde 3-phosphate + L-Glutamine + Alpha-D-Ribose 5-phosphate → L-Glutamate + H+ + 3 H2O + Phosphate + Pyridoxal 5'-phosphate in the cytosol. Pyridoxal-5-phosphate synthase, no gene assigned.
- N2-Acetyl-L-ornithine + L-Glutamate ⇌ N-Acetyl-L-glutamate + Ornithine in the cytosol. Ornithine transacetylase (EC 2.3.1.35), encoded by WP_044359261.1.
- L-Homoserine + O-Phospho-L-serine → O-Phospho-L-homoserine + L-Serine in the cytosol. Phosphoserine:homoserine phosphotransferase, no gene assigned.